L-proline biosynthesis in Fonsecaea monophora

Class: Amino-acid biosynthesis. Proteins placed by automatic annotation (unreviewed entries).

Sub-pathway: L-glutamate 5-semialdehyde from L-glutamate
Step 2 of 2: glutamate-5-semialdehyde dehydrogenase (EC 1.2.1.41). Genes: AYO21_05892 (A0A177F6I5)
  L-glutamate 5-semialdehyde + phosphate + NADP(+) = L-glutamyl 5-phosphate + NADPH + H(+) [RHEA:19541]

Sub-pathway: L-proline from L-glutamate 5-semialdehyde
Step 1 of 1: pyrroline-5-carboxylate reductase (EC 1.5.1.2). Genes: AYO21_08317 (A0A177EZH9)
  L-proline + NADP(+) = (S)-1-pyrroline-5-carboxylate + NADPH + 2 H(+) [RHEA:14109]

Not placed at a step:
Other members. Genes: AYO21_03568 (A0A177FCV3)
